Lipoic acid metabolism - Pseudomonas taiwanensis
KEGG pathway ptai00785
Organism: Pseudomonas taiwanensis (Prokaryotes > Bacteria > other Gammaproteobacteria > Pseudomonas)
Projected from a reference pathway through KEGG orthologs, so not all of it need apply to this organism.
Class: Metabolism > Metabolism of cofactors and vitamins

[Pyruvate oxidation, pyruvate => acetyl-CoA (module M00307, complete in this genome)]
1) Pyruvate + Thiamin diphosphate => 2-(alpha-Hydroxyethyl)thiamine diphosphate. Pyruvate + Thiamin diphosphate <=> 2-(alpha-Hydroxyethyl)thiamine diphosphate + CO2 (R00014, EC 1.2.4.1). Catalysed by pyruvate dehydrogenase E1 component: aceE (ICN73_04820).
2) 2-(alpha-Hydroxyethyl)thiamine diphosphate + Enzyme N6-(lipoyl)lysine <=> [Dihydrolipoyllysine-residue acetyltransferase] S-acetyldihydrolipoyllysine + Thiamin diphosphate (R03270, EC 1.2.4.1). Catalysed by pyruvate dehydrogenase E1 component: aceE.
3) [Dihydrolipoyllysine-residue acetyltransferase] S-acetyldihydrolipoyllysine => Acetyl-CoA + Enzyme N6-(dihydrolipoyl)lysine. Acetyl-CoA + Enzyme N6-(dihydrolipoyl)lysine <=> CoA + [Dihydrolipoyllysine-residue acetyltransferase] S-acetyldihydrolipoyllysine (R02569, EC 2.3.1.12). Catalysed by pyruvate dehydrogenase E2 component (dihydrolipoyllysine-residue acetyltransferase): ICN73_03695, aceF (ICN73_04825).
  Alternative to steps 1-3: Pyruvate => Acetyl-CoA. Pyruvate + CoA + NAD+ <=> Acetyl-CoA + CO2 + NADH + H+ (R00209, EC 1.2.1.104). Catalysed by pyruvate dehydrogenase E1 component: aceE; dihydrolipoyl dehydrogenase: lpdA (ICN73_24380), lpdA (ICN73_25475), lpdA (ICN73_06590); pyruvate dehydrogenase E2 component (dihydrolipoyllysine-residue acetyltransferase): ICN73_03695, aceF.
4) Enzyme N6-(dihydrolipoyl)lysine <=> Enzyme N6-(lipoyl)lysine. Enzyme N6-(dihydrolipoyl)lysine + NAD+ <=> Enzyme N6-(lipoyl)lysine + NADH + H+ (R07618, EC 1.8.1.4). Catalysed by dihydrolipoyl dehydrogenase: lpdA.

[Lipoic acid biosynthesis, plants and bacteria, octanoyl-ACP => dihydrolipoyl-E2/H (module M00881, complete in this genome)]
1) Octanoyl-[acp] => [Lipoyl-carrier protein E2]-N6-octanoyl-L-lysine. Octanoyl-[acp] + Lipoyl-carrier protein E2 <=> [Lipoyl-carrier protein E2]-N6-octanoyl-L-lysine + Acyl-carrier protein (R12427, EC 2.3.1.181). Catalysed by lipoyl(octanoyl) transferase: lipB (ICN73_09710).
2) [Lipoyl-carrier protein E2]-N6-octanoyl-L-lysine => Enzyme N6-(dihydrolipoyl)lysine. [Lipoyl-carrier protein E2]-N6-octanoyl-L-lysine + [Fe-S] cluster scaffold protein carrying a [4Fe-4S]2+ cluster + 2 S-Adenosyl-L-methionine + 2 Reduced [2Fe-2S] ferredoxin + 8 H+ <=> Enzyme N6-(dihydrolipoyl)lysine + [Fe-S] cluster scaffold protein + 2 Hydrogen sulfide + 4 Fe2+ + 2 L-Methionine + 2 5'-Deoxyadenosine + 2 Oxidized [2Fe-2S] ferredoxin (R12423, EC 2.8.1.8). Catalysed by lipoyl synthase: lipA (ICN73_09715).
3) From the substrate of step 1: Octanoyl-[acp] => [Glycine cleavage system H]-N6-octanoyl-L-lysine. Octanoyl-[acp] + Glycine cleavage system H <=> [Glycine cleavage system H]-N6-octanoyl-L-lysine + Acyl-carrier protein (R12428, EC 2.3.1.181). Catalysed by lipoyl(octanoyl) transferase: lipB.
4) [Glycine cleavage system H]-N6-octanoyl-L-lysine => Dihydrolipoylprotein. [Glycine cleavage system H]-N6-octanoyl-L-lysine + [Fe-S] cluster scaffold protein carrying a [4Fe-4S]2+ cluster + 2 S-Adenosyl-L-methionine + 2 Reduced [2Fe-2S] ferredoxin + 8 H+ <=> Dihydrolipoylprotein + [Fe-S] cluster scaffold protein + 2 Hydrogen sulfide + 4 Fe2+ + 2 L-Methionine + 2 5'-Deoxyadenosine + 2 Oxidized [2Fe-2S] ferredoxin (R12424, EC 2.8.1.8). Catalysed by lipoyl synthase: lipA.

[Glycine cleavage system (module M00621, complete in this genome)]
1) Glycine + Lipoylprotein <=> [Protein]-S8-aminomethyldihydrolipoyllysine + CO2 (R03425, EC 1.4.4.2). Catalysed by glycine cleavage system P protein (glycine dehydrogenase): gcvP (ICN73_01460), ICN73_07455.
2) [Protein]-S8-aminomethyldihydrolipoyllysine + Tetrahydrofolate <=> Dihydrolipoylprotein + 5,10-Methylenetetrahydrofolate + Ammonia (R04125, EC 2.1.2.10). Catalysed by glycine cleavage system T protein (aminomethyltransferase): gcvT (ICN73_01470), gcvT (ICN73_07445).
3) Dihydrolipoylprotein <=> Lipoylprotein. Dihydrolipoylprotein + NAD+ <=> Lipoylprotein + NADH + H+ (R03815, EC 1.8.1.4). Catalysed by dihydrolipoyl dehydrogenase: lpdA.
4) From the substrate of step 2: Glycine + Tetrahydrofolate => Ammonia + 5,10-Methylenetetrahydrofolate. Glycine + Tetrahydrofolate + NAD+ <=> 5,10-Methylenetetrahydrofolate + Ammonia + CO2 + NADH + H+ (R01221, EC 1.4.1.27). Catalysed by glycine cleavage system P protein (glycine dehydrogenase): gcvP, ICN73_07455; dihydrolipoyl dehydrogenase: lpdA; glycine cleavage system T protein (aminomethyltransferase): gcvT; glycine cleavage system H protein: gcvH (ICN73_01455), gcvH (ICN73_07450).

[Further reactions]
  Links Enzyme N6-(dihydrolipoyl)lysine + 2-Methylpropanoyl-CoA and [Dihydrolipoyllysine-residue (2-methylpropanoyl)transferase] S-(2-methylpropanoyl)dihydrolipoyllysine. 2-Methylpropanoyl-CoA + Enzyme N6-(dihydrolipoyl)lysine <=> CoA + [Dihydrolipoyllysine-residue (2-methylpropanoyl)transferase] S-(2-methylpropanoyl)dihydrolipoyllysine (R02662, EC 2.3.1.168). Catalysed by 2-oxoisovalerate dehydrogenase E2 component (dihydrolipoyl transacylase): ICN73_25470.
  Links Enzyme N6-(dihydrolipoyl)lysine + (S)-2-Methylbutanoyl-CoA and [Dihydrolipoyllysine-residue (2-methylpropanoyl)transferase] S-(2-methylbutanoyl)dihydrolipoyllysine. (S)-2-Methylbutanoyl-CoA + Enzyme N6-(dihydrolipoyl)lysine <=> CoA + [Dihydrolipoyllysine-residue (2-methylpropanoyl)transferase] S-(2-methylbutanoyl)dihydrolipoyllysine (R03174, EC 2.3.1.168). Catalysed by 2-oxoisovalerate dehydrogenase E2 component (dihydrolipoyl transacylase): ICN73_25470.
  Links Enzyme N6-(dihydrolipoyl)lysine + 3-Methylbutanoyl-CoA and [Dihydrolipoyllysine-residue (2-methylpropanoyl)transferase] S-(3-methylbutanoyl)dihydrolipoyllysine. 3-Methylbutanoyl-CoA + Enzyme N6-(dihydrolipoyl)lysine <=> CoA + [Dihydrolipoyllysine-residue (2-methylpropanoyl)transferase] S-(3-methylbutanoyl)dihydrolipoyllysine (R04097, EC 2.3.1.168). Catalysed by 2-oxoisovalerate dehydrogenase E2 component (dihydrolipoyl transacylase): ICN73_25470.
  2-Oxoglutarate + Thiamin diphosphate => 3-Carboxy-1-hydroxypropyl-ThPP. 2-Oxoglutarate + Thiamin diphosphate <=> 3-Carboxy-1-hydroxypropyl-ThPP + CO2 (R00621, EC 1.2.4.2). Catalysed by 2-oxoglutarate dehydrogenase E1 component: ICN73_24390.
  3-Carboxy-1-hydroxypropyl-ThPP + Enzyme N6-(lipoyl)lysine <=> [Dihydrolipoyllysine-residue succinyltransferase] S-succinyldihydrolipoyllysine + Thiamin diphosphate (R03316, EC 1.2.4.2). Catalysed by 2-oxoglutarate dehydrogenase E1 component: ICN73_24390.
  Links Thiamin diphosphate + 3-Methyl-2-oxobutanoic acid and 2-Methyl-1-hydroxypropyl-ThPP. 3-Methyl-2-oxobutanoic acid + Thiamin diphosphate <=> 2-Methyl-1-hydroxypropyl-ThPP + CO2 (R07599, EC 1.2.4.4). Catalysed by 2-oxoisovalerate dehydrogenase E1 component subunit alpha: ICN73_25460; 2-oxoisovalerate dehydrogenase E1 component subunit beta: ICN73_25465.
  Links 2-Methyl-1-hydroxypropyl-ThPP + Enzyme N6-(lipoyl)lysine and Thiamin diphosphate + [Dihydrolipoyllysine-residue (2-methylpropanoyl)transferase] S-(2-methylpropanoyl)dihydrolipoyllysine. 2-Methyl-1-hydroxypropyl-ThPP + Enzyme N6-(lipoyl)lysine <=> [Dihydrolipoyllysine-residue (2-methylpropanoyl)transferase] S-(2-methylpropanoyl)dihydrolipoyllysine + Thiamin diphosphate (R07600, EC 1.2.4.4). Catalysed by 2-oxoisovalerate dehydrogenase E1 component subunit alpha: ICN73_25460; 2-oxoisovalerate dehydrogenase E1 component subunit beta: ICN73_25465.
  Links Thiamin diphosphate + 4-Methyl-2-oxopentanoate and 3-Methyl-1-hydroxybutyl-ThPP. 4-Methyl-2-oxopentanoate + Thiamin diphosphate <=> 3-Methyl-1-hydroxybutyl-ThPP + CO2 (R07601, EC 1.2.4.4). Catalysed by 2-oxoisovalerate dehydrogenase E1 component subunit alpha: ICN73_25460; 2-oxoisovalerate dehydrogenase E1 component subunit beta: ICN73_25465.
  Links 3-Methyl-1-hydroxybutyl-ThPP + Enzyme N6-(lipoyl)lysine and Thiamin diphosphate + [Dihydrolipoyllysine-residue (2-methylpropanoyl)transferase] S-(3-methylbutanoyl)dihydrolipoyllysine. 3-Methyl-1-hydroxybutyl-ThPP + Enzyme N6-(lipoyl)lysine <=> [Dihydrolipoyllysine-residue (2-methylpropanoyl)transferase] S-(3-methylbutanoyl)dihydrolipoyllysine + Thiamin diphosphate (R07602, EC 1.2.4.4). Catalysed by 2-oxoisovalerate dehydrogenase E1 component subunit alpha: ICN73_25460; 2-oxoisovalerate dehydrogenase E1 component subunit beta: ICN73_25465.
  Links Thiamin diphosphate + (S)-3-Methyl-2-oxopentanoic acid and 2-Methyl-1-hydroxybutyl-ThPP. (S)-3-Methyl-2-oxopentanoic acid + Thiamin diphosphate <=> 2-Methyl-1-hydroxybutyl-ThPP + CO2 (R07603, EC 1.2.4.4). Catalysed by 2-oxoisovalerate dehydrogenase E1 component subunit alpha: ICN73_25460; 2-oxoisovalerate dehydrogenase E1 component subunit beta: ICN73_25465.
  Links 2-Methyl-1-hydroxybutyl-ThPP + Enzyme N6-(lipoyl)lysine and Thiamin diphosphate + [Dihydrolipoyllysine-residue (2-methylpropanoyl)transferase] S-(2-methylbutanoyl)dihydrolipoyllysine. 2-Methyl-1-hydroxybutyl-ThPP + Enzyme N6-(lipoyl)lysine <=> [Dihydrolipoyllysine-residue (2-methylpropanoyl)transferase] S-(2-methylbutanoyl)dihydrolipoyllysine + Thiamin diphosphate (R07604, EC 1.2.4.4). Catalysed by 2-oxoisovalerate dehydrogenase E1 component subunit alpha: ICN73_25460; 2-oxoisovalerate dehydrogenase E1 component subunit beta: ICN73_25465.
  [Dihydrolipoyllysine-residue succinyltransferase] S-glutaryldihydrolipoyllysine => Enzyme N6-(dihydrolipoyl)lysine + Glutaryl-CoA. Glutaryl-CoA + Enzyme N6-(dihydrolipoyl)lysine <=> CoA + [Dihydrolipoyllysine-residue succinyltransferase] S-glutaryldihydrolipoyllysine (R02571, EC 2.3.1.61). Catalysed by 2-oxoglutarate dehydrogenase E2 component (dihydrolipoamide succinyltransferase): odhB (ICN73_24385).
  [Dihydrolipoyllysine-residue succinyltransferase] S-succinyldihydrolipoyllysine => Succinyl-CoA + Enzyme N6-(dihydrolipoyl)lysine. Succinyl-CoA + Enzyme N6-(dihydrolipoyl)lysine <=> CoA + [Dihydrolipoyllysine-residue succinyltransferase] S-succinyldihydrolipoyllysine (R02570, EC 2.3.1.61). Catalysed by 2-oxoglutarate dehydrogenase E2 component (dihydrolipoamide succinyltransferase): odhB.

[Modules complete in this genome]
  Glycine cleavage system (M00621)
  Pyruvate oxidation, pyruvate => acetyl-CoA (M00307)
  Lipoic acid biosynthesis, plants and bacteria, octanoyl-ACP => dihydrolipoyl-E2/H (M00881)
